MapMan bin: Protein homeostasis > ubiquitin-proteasome system > ubiquitin-fold protein deconjugation > ubiquitin deconjugation > UBP deubiquitinase activities > deubiquitinase (UBP15-21)
Species: Utricularia gibba
Database: MapMan bin assignment (PLAZA 5.0)
Identifier: 19.2.3.1.1.6
Parent bin: Protein homeostasis > ubiquitin-proteasome system > ubiquitin-fold protein deconjugation > ubiquitin deconjugation > UBP deubiquitinase activities

Genes assigned to this bin (4):
- unitig_32.g10938
- unitig_32.g11653
- unitig_578.g16185
- unitig_748.g7239
